1-deoxy-D-xylulose 5-phosphate biosynthesis in Kitasatospora atroaurantiaca

Class: Metabolic intermediate biosynthesis. Proteins placed by automatic annotation (unreviewed entries).

Sub-pathway: 1-deoxy-D-xylulose 5-phosphate from D-glyceraldehyde 3-phosphate and pyruvate
Step 1 of 1: 1-deoxy-D-xylulose-5-phosphate synthase (EC 2.2.1.7). Genes: dxs (FB465_1157, A0A561EKP6), dxs (FB465_5147, A0A561EWK9)
  D-glyceraldehyde 3-phosphate + pyruvate + H(+) = 1-deoxy-D-xylulose 5-phosphate + CO2 [RHEA:12605]
